A KEGG organism pathway
Organism: Acetoanaerobium sticklandii (Prokaryotes > Bacteria > Clostridia > Acetoanaerobium)
The steps and any description are KEGG's general ones. This genome's genes are matched to them by orthology.

[Reaction sequence 1]
(1) L-Aspartate => 4-Phospho-L-aspartate. ATP + L-Aspartate <=> ADP + 4-Phospho-L-aspartate (R00480, EC 2.7.2.4). Catalysed by aspartate kinase: CLOST_1413.
(2) 4-Phospho-L-aspartate => L-Aspartate 4-semialdehyde. L-Aspartate 4-semialdehyde + Orthophosphate + NADP+ <=> 4-Phospho-L-aspartate + NADPH + H+ (R02291, EC 1.2.1.11). Catalysed by aspartate-semialdehyde dehydrogenase: asd (CLOST_0016).
(3) L-Aspartate 4-semialdehyde <=> L-Homoserine. L-Homoserine + NAD+ <=> L-Aspartate 4-semialdehyde + NADH + H+ (R01773, EC 1.1.1.3). Catalysed by homoserine dehydrogenase: CLOST_0901. Alternatively: L-Homoserine + NADP+ <=> L-Aspartate 4-semialdehyde + NADPH + H+ (R01775, EC 1.1.1.3). Catalysed by homoserine dehydrogenase: CLOST_0901.
(4) L-Homoserine => O-Phospho-L-homoserine. ATP + L-Homoserine <=> ADP + O-Phospho-L-homoserine (R01771, EC 2.7.1.39). Catalysed by homoserine kinase: thrB (CLOST_2395).
(5) O-Phospho-L-homoserine => L-Threonine. O-Phospho-L-homoserine + H2O <=> L-Threonine + Orthophosphate (R01466, EC 4.2.3.1). Catalysed by threonine synthase: CLOST_0792, thrC (CLOST_2394).

[Reaction sequence 2]
(1) Glycine + Lipoylprotein <=> [Protein]-S8-aminomethyldihydrolipoyllysine + CO2 (R03425, EC 1.4.4.2). Catalysed by glycine cleavage system P protein (glycine dehydrogenase) subunit 1: gcvPA (CLOST_0428); glycine cleavage system P protein (glycine dehydrogenase) subunit 2: gcvPB (CLOST_0429).
(2) [Protein]-S8-aminomethyldihydrolipoyllysine + Tetrahydrofolate <=> Dihydrolipoylprotein + 5,10-Methylenetetrahydrofolate + Ammonia (R04125, EC 2.1.2.10). Catalysed by glycine cleavage system T protein (aminomethyltransferase): gcvT (CLOST_0426).
(3) Dihydrolipoylprotein => Lipoylprotein. Dihydrolipoylprotein + NAD+ <=> Lipoylprotein + NADH + H+ (R03815, EC 1.8.1.4). Catalysed by dihydrolipoyl dehydrogenase: CLOST_0380, acoL (CLOST_1166).
(4) From the substrate of step 2: Glycine + Tetrahydrofolate => Ammonia + 5,10-Methylenetetrahydrofolate. Glycine + Tetrahydrofolate + NAD+ <=> 5,10-Methylenetetrahydrofolate + Ammonia + CO2 + NADH + H+ (R01221, EC 1.4.1.27). Catalysed by glycine cleavage system P protein (glycine dehydrogenase) subunit 1: gcvPA; glycine cleavage system P protein (glycine dehydrogenase) subunit 2: gcvPB; dihydrolipoyl dehydrogenase: CLOST_0380, acoL; glycine cleavage system T protein (aminomethyltransferase): gcvT; glycine cleavage system H protein: gcvH (CLOST_0427), gcvH (CLOST_1172).

[Further reactions]
- Glycine <=> L-Serine. 5,10-Methylenetetrahydrofolate + Glycine + H2O <=> Tetrahydrofolate + L-Serine (R00945, EC 2.1.2.1). Catalysed by glycine hydroxymethyltransferase: glyA (CLOST_0418), glyA (CLOST_1296).
- L-Serine => Pyruvate. L-Serine <=> Pyruvate + Ammonia (R00220, EC 4.3.1.17, 4.3.1.19). Catalysed by L-serine dehydratase: sdaAA (CLOST_1364), sdhB (CLOST_1365); threonine dehydratase: CLOST_0395.
- 3-Phospho-D-glycerate <=> 3-Phosphonooxypyruvate. 3-Phospho-D-glycerate + NAD+ <=> 3-Phosphonooxypyruvate + NADH + H+ (R01513, EC 1.1.1.95). Catalysed by D-3-phosphoglycerate dehydrogenase / 2-oxoglutarate reductase: CLOST_1813.
- L-Threonine <=> Glycine. L-Threonine <=> Glycine + Acetaldehyde (R00751, EC 4.1.2.48). Catalysed by threonine aldolase: ltaE (CLOST_0572).
- Glycine <=> L-2-Amino-3-oxobutanoic acid. Acetyl-CoA + Glycine <=> CoA + L-2-Amino-3-oxobutanoic acid (R00371, EC 2.3.1.29). Catalysed by glycine C-acetyltransferase: kbl (CLOST_1620).
- Glycine <=> L-Allothreonine. L-Allothreonine <=> Glycine + Acetaldehyde (R06171, EC 4.1.2.48). Catalysed by threonine aldolase: ltaE.
- L-Threonine => 2-Oxobutanoate. L-Threonine <=> 2-Oxobutanoate + Ammonia (R00996, EC 4.3.1.19). Catalysed by threonine dehydratase: CLOST_0395.
- D-Serine <=> Pyruvate. D-Serine <=> Pyruvate + Ammonia (R00221, EC 4.3.1.18). Catalysed by D-serine dehydratase: dsdA (CLOST_0506).
- L-Serine => L-Tryptophan. L-Serine + Indoleglycerol phosphate <=> L-Tryptophan + D-Glyceraldehyde 3-phosphate + H2O (R02722, EC 4.2.1.20). Catalysed by tryptophan synthase alpha chain: trpA (CLOST_1988); tryptophan synthase beta chain: trpB (CLOST_1979), trpB (CLOST_1989).
- 2-Phospho-D-glycerate <=> 3-Phospho-D-glycerate (R01518, EC 5.4.2.12). Catalysed by 2,3-bisphosphoglycerate-independent phosphoglycerate mutase: gpmI (CLOST_0645).

[Compounds on the reference map, across all species]
CO2; Ammonia; Pyruvate; Glycine; Glyoxylate; L-Aspartate; L-Serine; L-Tryptophan; L-Cysteine; Tetrahydrofolate; 2-Oxobutanoate; Choline; 5,10-Methylenetetrahydrofolate; Hydroxypyruvate; L-Threonine; 3-Phospho-D-glycerate; Sarcosine; D-Glycerate; L-Homoserine; Creatine; 5-Aminolevulinate; L-Aspartate 4-semialdehyde; Methylglyoxal; Betaine aldehyde; Guanidinoacetate; 2-Phospho-D-glycerate; Betaine; D-Serine; 1,3-Diaminopropane; O-Phospho-L-serine; N,N-Dimethylglycine; O-Phospho-L-homoserine; [Protein]-S8-aminomethyldihydrolipoyllysine; Aminoacetone; Lipoylprotein; L-Cystathionine; Phosphatidylserine; Dihydrolipoylprotein; 4-Phospho-L-aspartate; (R)-1-Aminopropan-2-ol; 3-Phosphonooxypyruvate; L-2,4-Diaminobutanoate; L-2-Amino-3-oxobutanoic acid; L-Allothreonine; Ectoine; N(gamma)-Acetyldiaminobutyrate; 5-Hydroxyectoine; N(alpha)-Acetyl-L-2,4-diaminobutyrate

This pathway is Glycine, serine and threonine metabolism - Acetoanaerobium sticklandii.
KEGG pathway cst00260
Class: Metabolism > Amino acid metabolism

Serine is derived from 3-phospho-D-glycerate, an intermediate of glycolysis, and glycine is derived from serine. Threonine is an essential amino acid, which animals cannot synthesize. In bacteria and plants, threonine is derived from aspartate.

[Modules complete in this genome]
- Threonine biosynthesis, aspartate => homoserine => threonine (M00018)
- Glycine cleavage system (M00621)

[Related pathways]
- Glycolysis / Gluconeogenesis; Citrate cycle (TCA cycle); Purine metabolism; Alanine, aspartate and glutamate metabolism; Cysteine and methionine metabolism; Valine, leucine and isoleucine biosynthesis; Lysine biosynthesis; Arginine and proline metabolism; Cyanoamino acid metabolism; D-Amino acid metabolism; Glycerophospholipid metabolism; Pyruvate metabolism; Glyoxylate and dicarboxylate metabolism; Propanoate metabolism; Methane metabolism; Porphyrin metabolism; Sulfur metabolism
